Organism: Petunia axillaris
Source: MapMan bin assignment (PLAZA 5.0)

Genes assigned to this bin (1):
- Peaxi162Scf00036g01311

MapMan bin: Cell cycle organisation > organellar DNA replication > type-Ia DNA topoisomerase
Identifier: 13.5.4
Parent bin: Cell cycle organisation > organellar DNA replication
